Organism: Cardamine hirsuta
Source: MapMan bin assignment (PLAZA 5.0)

Iron (3):
CARHR256990, CARHR232490, CARHR190230

Manganese (2):
CARHR166500, CARHR085500

Copper/zinc (3):
CARHR008750, CARHR121080, CARHR194970

Copper chaperone (1):
CARHR012800

MapMan bin: Redox homeostasis > enzymatic reactive oxygen scavenging > superoxide dismutase activities
Identifier: 10.2.1
Parent bin: Redox homeostasis > enzymatic reactive oxygen scavenging
Child terms with annotated genes: Redox homeostasis > enzymatic reactive oxygen scavenging > superoxide dismutase activities > iron superoxide dismutase (FSD) (3); Redox homeostasis > enzymatic reactive oxygen scavenging > superoxide dismutase activities > manganese superoxide dismutase (MSD) (2); Redox homeostasis > enzymatic reactive oxygen scavenging > superoxide dismutase activities > copper/zinc superoxide dismutase (CSD) (3); Redox homeostasis > enzymatic reactive oxygen scavenging > superoxide dismutase activities > copper chaperone (CCS) (1)
